Organism: Chromobacterium sinusclupearum. Proteins placed by automatic annotation (unreviewed entries).

Sub-pathway: ADP-L-glycero-beta-D-manno-heptose from D-glycero-beta-D-manno-heptose 7-phosphate
Step 4 of 4: ADP-glyceromanno-heptose 6-epimerase (EC 5.1.3.20). Genes: rfaD (C2134_04360, A0A2K4MSA7)
  ADP-D-glycero-beta-D-manno-heptose = ADP-L-glycero-beta-D-manno-heptose [RHEA:17577]

Pathway: ADP-L-glycero-beta-D-manno-heptose biosynthesis (nucleotide-sugar biosynthesis) in Chromobacterium sinusclupearum.
